Pathway: Toluene degradation - Pseudomonas nitroreducens
KEGG pathway pnt00623
Organism: Pseudomonas nitroreducens (Prokaryotes > Bacteria > other Gammaproteobacteria > Pseudomonas)
The steps and any description are KEGG's general ones. This genome's genes are matched to them by orthology.
Class: Metabolism > Xenobiotics biodegradation and metabolism

Reactions:
  Benzaldehyde => Benzoate. Benzaldehyde + NAD+ + H2O <=> Benzoate + NADH + H+ (R01419, EC 1.2.1.28). Catalysed by benzaldehyde dehydrogenase (NAD): G5B91_33140.
  3-Hydroxybenzaldehyde => 3-Hydroxybenzoate. 3-Hydroxybenzaldehyde + NAD+ + H2O <=> 3-Hydroxybenzoate + NADH + H+ (R07667, EC 1.2.1.28). Catalysed by benzaldehyde dehydrogenase (NAD): G5B91_33140.
  4-Hydroxybenzaldehyde => 4-Hydroxybenzoate. 4-Hydroxybenzaldehyde + NAD+ + H2O <=> 4-Hydroxybenzoate + NADH + H+ (R01293, EC 1.2.1.28). Catalysed by benzaldehyde dehydrogenase (NAD): G5B91_33140.
  4-Methylcatechol => 3-Methyl-cis,cis-hexadienedioate. 4-Methylcatechol + Oxygen <=> 3-Methyl-cis,cis-hexadienedioate (R05299, EC 1.13.11.1). Catalysed by catechol 1,2-dioxygenase: catA (G5B91_12970), catA (G5B91_16885), G5B91_23055, catA (G5B91_33245).
  3-Methyl-cis,cis-hexadienedioate => 4-Methylmuconolactone. 4-Methylmuconolactone <=> 3-Methyl-cis,cis-hexadienedioate (R05300, EC 5.5.1.1). Catalysed by muconate cycloisomerase: G5B91_12960.
  3-Methyl-cis,cis-hexadienedioate <=> 3-Methylmuconolactone (R09229, EC 5.5.1.1). Catalysed by muconate cycloisomerase: G5B91_12960.
  2-Chloro-5-methylmaleylacetate => 5-Methylmaleylacetate. 2-Chloro-5-methylmaleylacetate + NADH + H+ <=> 5-Methylmaleylacetate + NAD+ + Hydrochloric acid (R09223, EC 1.3.1.32). Catalysed by maleylacetate reductase: G5B91_23060.
  5-Methylmaleylacetate => 2-Methyl-3-oxoadipate. 5-Methylmaleylacetate + NADH + H+ <=> 2-Methyl-3-oxoadipate + NAD+ (R09224, EC 1.3.1.32). Catalysed by maleylacetate reductase: G5B91_23060.
